Gli2
Organism: Mus musculus (translated from human by orthology)
Evidence: text mining, prediction, high-throughput screens or automatic expansion of pathway diagrams; not curated as such by hand
Identifier: Q0VGT2
Protein name: Transcription activator GLI2

Text-mined or predicted regulation:
1. Ccl21a (C-C motif chemokine 21a) acts on Gli2 [REACH, Sparser; PMID 25416949]
2. Ccl21b (C-C motif chemokine 21b) acts on Gli2 [REACH, Sparser; PMID 25416949]
3. Sag (S-arrestin) acts on Gli2 [REACH; PMID 31279575]
4. Meox1 (Homeobox protein MOX-1) induces transcription of Gli2 [GEREDB; PMID 15793308]
5. Sox9 (Transcription factor SOX-9) induces transcription of Gli2 [GEREDB; PMID 19759178]
6. Transcription factors without a cited paper, each regulates transcription of Gli2: Atf2, Klf6, Klf9, Myod1, Pou5f1, Zfp273, Zfp457, Zfp58, Zfp595, Zfp708, Zfp738, Zfp85, Znf728 [ReMap, DoRothEA confidence D]; Cebpa, Ctcf, Egr1, Esr1, Foxa1, Foxp1, Gata2, Hnf4a, Mitf, Stat1, Tfap2c [PAZAR, DoRothEA confidence D]; Fos [HOCOMOCO, PAZAR, DoRothEA confidence C]; Gli1, Gli3 [ARACNe-GTEx, KEGG, DoRothEA confidence D]; Hsf1 [JASPAR, ReMap, DoRothEA confidence C]; Prdm14, Znf263 [PAZAR, ReMap, DoRothEA confidence B]
7. Phosphorylation at Ser235 by Sag [REACH; PMID 31279575]
8. Phosphorylation at Ser789 by Prkacb [Reactome]; Prkaca [Reactome]
9. Phosphorylation at Ser808 by Prkacb [Reactome]; Prkaca [Reactome]